AGORA2 Carnobacterium maltaromaticum ATCC 35586: Methionine and cysteine metabolism
Organism: Carnobacterium maltaromaticum ATCC 35586
19 reactions and 18 genes.

reaction | equation | compartment | EC | gene rule | PMID
O-Acetyl-L-homoserine acetate-lyase | O-Acetyl-L-homoserine + Reduced thioredoxin + thiosulfate(2-) <=> Acetate + proton + L-homocysteine + Sulfite + Oxidized thioredoxin | cytosol | 2.5.1.49 | KQG_RS0101675 | -
cysteine synthase (Thiosulfate) | O-Acetyl-L-serine + Reduced thioredoxin + thiosulfate(2-) <=> Acetate + L-cysteine + proton + Sulfite + Oxidized thioredoxin | cytosol | 2.5.1.47 | KQG_RS0114390 | -
Cysteine Desulfhydrase | L-cysteine + Water => Hydrogen sulfide + Ammonium + Pyruvate | cytosol | 4.4.1.1 | (KQG_RS0109160 or KQG_RS0102360) or KQG_RS0105165 | -
O-acetylhomoserine (thiol)-lyase | O-Acetyl-L-homoserine + Hydrogen sulfide => Acetate + proton + L-homocysteine | cytosol | 2.5.1.49 | KQG_RS0101675 | -
Cystathionine Beta-Synthase | L-homocysteine + L-serine => L-cystathionine + Water | cytosol | 4.2.1.22 | KQG_RS0109165 | -
Cystathionine G-Lyase | L-cystathionine + Water => 2-Oxobutanoate + L-cysteine + Ammonium | cytosol | 4.4.1.1 | KQG_RS0109160 or KQG_RS0102360 | -
cystathionine b-lyase | L-cystathionine + Water => L-homocysteine + Ammonium + Pyruvate | cytosol | 4.4.1.8 | KQG_RS0105165 | -
5 methyltetrahydropteroyltriglutamate homocysteine S methyltransferase | 5 Methyltetrahydropteroyltri L glutamate + L-homocysteine => L-methionine + Tetrahydropteroyltri L glutamate | cytosol | 2.1.1.14 | KQG_RS0114615 | -
Methionine Adenosyltransferase | ATP + Water + L-methionine => S-Adenosyl-L-methionine + hydrogenphosphate + Diphosphate | cytosol | 2.5.1.6 | KQG_RS0101965 | -
Methyltransferase | 5 Methyltetrahydropteroyltri L glutamate + S-Adenosyl-L-homocysteine + proton <=> S-Adenosyl-L-methionine + Tetrahydropteroyltri L glutamate | cytosol | 2.1.1.- | KQG_RS0114615 | -
S-Adenosyl-L-methionine DNA cytosine-5--methyltransferase | S-Adenosyl-L-methionine + DNA cytosine => S-Adenosyl-L-homocysteine + DNA 5-methylcytosine + proton | cytosol | - | KQG_RS0109155 | -
S-adenosylhomocysteine nucleosidase reversible | S-Adenosyl-L-homocysteine + Water <=> Adenine + S-Ribosyl-L-homocysteine | cytosol | 3.2.2.9 | KQG_RS0102650 and KQG_RS0102650 | -
S-ribosylhomocysteine cleavage enzyme | S-Ribosyl-L-homocysteine => 4,5-dihydroxy-2,3-pentanedione + L-homocysteine | cytosol | 4.4.1.21 | KQG_RS0109150 | -
L-methionine-S-oxide reductase, reversible | L-Methionine Sulfoxide + Reduced thioredoxin <=> Water + L-methionine + Oxidized thioredoxin | cytosol | 1.8.4.13, 1.8.4.14 | KQG_RS0101585 or KQG_RS0110810 or KQG_RS0109355 | -
cysteine synthase | O-Acetyl-L-serine + Hydrogen sulfide => Acetate + L-cysteine + proton | cytosol | 2.5.1.47 | KQG_RS0114390 | -
O-succinylhomoserine lyase (H2S), irreversible | Hydrogen sulfide + O-Succinyl-L-homoserine => proton + L-homocysteine + Succinate | cytosol | 4.2.99.9 | KQG_RS0101675 | -
homoserine O-succinyltransferase | L-homoserine + Succinyl-CoA => Coenzyme A + O-Succinyl-L-homoserine | cytosol | 2.3.1.46 | KQG_RS0101670 | -
Serine acetyltransferase (EC 2.3.1.30) | Acetyl-CoA + L-serine => O-Acetyl-L-serine + Coenzyme A | cytosol | 2.3.1.30 | KQG_RS0107775 | -
L-Serine Ammonia-Lyase Ec:4.3.1.17 | L-serine => Ammonium + Pyruvate | cytosol | 4.3.1.17 | KQG_RS0100330 and KQG_RS0100325 | -

Genes: KQG_RS0114615, KQG_RS0102650, KQG_RS0101675, KQG_RS0109155, KQG_RS0109160, KQG_RS0102360, KQG_RS0105165, KQG_RS0114390, KQG_RS0109165, KQG_RS0101670, KQG_RS0101965, KQG_RS0101585, KQG_RS0110810, KQG_RS0109355, KQG_RS0109150, KQG_RS0107775, KQG_RS0100330, KQG_RS0100325